Reactions with no subsystem in Lachancea fermentati (part 7 of 16)
Subsystem of ecModel_batch (Yeast-Species-GEMs, ec_Lachancea_fermentati_GEM), a genome-scale metabolic model of Lachancea fermentati. It holds 3357 reactions and 623 genes.

1309. NADH-cytochrome b5 reductase 1 (EC 1.6.2.2) (Microsomal cytochrome b reductase) (P35) (reversible) (No2)
   9.2593e-07 prot_A0A1G4M6R9 [cytoplasm] + pmet_r_4197_REV [mitochondrion] → NADH [mitochondrion] + 2 Ferricytochrome b5 [mitochondrion]
   Genes: MCR1

1310. NADH-cytochrome b5 reductase 1 (EC 1.6.2.2) (Microsomal cytochrome b reductase) (P35) (reversible) (No3)
   9.2593e-07 prot_A0A1G4MHK1 [cytoplasm] + pmet_r_4197_REV [mitochondrion] → NADH [mitochondrion] + 2 Ferricytochrome b5 [mitochondrion]
   Genes: PGA3

1311. draw_prot_A0A1G4M6U4
   27.456 prot_pool → prot_A0A1G4M6U4  (cytoplasm)
   Genes: GPM1

1312. draw_prot_A0A1G4M6U7
   83.5777 prot_pool → prot_A0A1G4M6U7  (cytoplasm)
   Genes: ERG7

1313. draw_prot_A0A1G4M6V9
   76.5723 prot_pool → prot_A0A1G4M6V9  (cytoplasm)
   Genes: NCP1

1314. draw_prot_A0A1G4M6X1
   69.3616 prot_pool → prot_A0A1G4M6X1  (cytoplasm)
   Genes: SDH1

1315. draw_prot_A0A1G4M6Y3
   45.0093 prot_pool → prot_A0A1G4M6Y3  (cytoplasm)
   Genes: TYS1

1316. draw_prot_A0A1G4M6Y8
   34.2837 prot_pool → prot_A0A1G4M6Y8  (cytoplasm)
   Genes: THI4

1317. draw_prot_A0A1G4M6Z8
   56.6802 prot_pool → prot_A0A1G4M6Z8  (cytoplasm)
   Genes: MET3

1318. draw_prot_A0A1G4M704
   35.7124 prot_pool → prot_A0A1G4M704  (cytoplasm)
   Genes: MEU1

1319. draw_prot_A0A1G4M705
   45.47 prot_pool → prot_A0A1G4M705  (cytoplasm)
   Genes: PDX1

1320. draw_prot_A0A1G4M707
   80.3295 prot_pool → prot_A0A1G4M707  (cytoplasm)
   Genes: QNS1

1321. draw_prot_A0A1G4M709
   46.0972 prot_pool → prot_A0A1G4M709  (cytoplasm)
   Genes: GPI14

1322. draw_prot_A0A1G4M719
   28.1608 prot_pool → prot_A0A1G4M719  (cytoplasm)
   Genes: MDE1

1323. 5-methylthio-5-deoxy-D-ribulose 1-phosphate dehydratase (No1)
   S-methyl-5-thio-D-ribulose 1-phosphate + 1.6835e-05 prot_A0A1G4M719 → 5-(methylsulfanyl)-2,3-dioxopentyl phosphate + H2O  (cytoplasm)
   Genes: MDE1

1324. draw_prot_A0A1G4M737
   46.4181 prot_pool → prot_A0A1G4M737  (cytoplasm)
   Genes: RNR2

1325. draw_prot_A0A1G4M739
   24.1847 prot_pool → prot_A0A1G4M739  (cytoplasm)
   Genes: OPI3

1326. draw_prot_A0A1G4M752
   47.7324 prot_pool → prot_A0A1G4M752  (cytoplasm)
   Genes: CAR2

1327. draw_prot_A0A1G4M766
   20.4187 prot_pool → prot_A0A1G4M766  (cytoplasm)
   Genes: BNA1

1328. draw_prot_A0A1G4M783
   61.1104 prot_pool → prot_A0A1G4M783  (cytoplasm)
   Genes: AMD2

1329. draw_prot_A0A1G4M7C9
   29.1475 prot_pool → prot_A0A1G4M7C9  (cytoplasm)
   Genes: SEC53

1330. draw_prot_A0A1G4M7E8
   62.5781 prot_pool → prot_A0A1G4M7E8  (cytoplasm)
   Genes: ILV1

1331. draw_prot_A0A1G4M7H2
   40.5307 prot_pool → prot_A0A1G4M7H2  (cytoplasm)
   Genes: SFA1

1332. draw_prot_A0A1G4M7K3
   29.018 prot_pool → prot_A0A1G4M7K3  (cytoplasm)
   Genes: COQ9

1333. draw_prot_A0A1G4M7N3
   24.3305 prot_pool → prot_A0A1G4M7N3  (cytoplasm)
   Genes: FAP7

1334. draw_prot_A0A1G4M7P8
   47.9383 prot_pool → prot_A0A1G4M7P8  (cytoplasm)
   Genes: A0A1G4M7P8_LACFM

1335. "dihydroorotate dehydrogenase, type 2" (No1)
   (S)-dihydroorotate [cytoplasm] + ubiquinone-6 [mitochondrion] + 3.23e-06 prot_A0A1G4M7P8 [cytoplasm] → orotate [cytoplasm] + ubiquinol-6 [mitochondrion]
   Genes: A0A1G4M7P8_LACFM

1336. draw_prot_A0A1G4M7T2
   33.9117 prot_pool → prot_A0A1G4M7T2  (cytoplasm)
   Genes: PNP1

1337. draw_prot_A0A1G4M7V0
   31.0498 prot_pool → prot_A0A1G4M7V0  (cytoplasm)
   Genes: CBR1

1338. NADH:ferricytochrome-b5 oxidoreductase (No1)
   pmet_r_4196 [endoplasmic reticulum] + 2.5253e-07 prot_A0A1G4M7V0 [cytoplasm] → H+ [endoplasmic reticulum] + NAD [endoplasmic reticulum] + 2 Ferrocytochrome b5 [endoplasmic reticulum]
   Genes: CBR1

1339. NADH:ferricytochrome-b5 oxidoreductase (reversible) (arm)
   H+ + NAD + 2 Ferrocytochrome b5 → pmet_r_4196_REV  (endoplasmic reticulum)
   Genes: CBR1 or PGA3

1340. NADH:ferricytochrome-b5 oxidoreductase (reversible) (No1)
   9.2593e-07 prot_A0A1G4M7V0 [cytoplasm] + pmet_r_4196_REV [endoplasmic reticulum] → NADH [endoplasmic reticulum] + 2 Ferricytochrome b5 [endoplasmic reticulum]
   Genes: CBR1

1341. NADH:ferricytochrome-b5 oxidoreductase (arm)
   NADH + 2 Ferricytochrome b5 → pmet_r_4196  (endoplasmic reticulum)
   Genes: CBR1 or PGA3

1342. NADH:ferricytochrome-b5 oxidoreductase (No2)
   pmet_r_4196 [endoplasmic reticulum] + 2.5253e-07 prot_A0A1G4MHK1 [cytoplasm] → H+ [endoplasmic reticulum] + NAD [endoplasmic reticulum] + 2 Ferrocytochrome b5 [endoplasmic reticulum]
   Genes: PGA3

1343. NADH:ferricytochrome-b5 oxidoreductase (reversible) (No2)
   9.2593e-07 prot_A0A1G4MHK1 [cytoplasm] + pmet_r_4196_REV [endoplasmic reticulum] → NADH [endoplasmic reticulum] + 2 Ferricytochrome b5 [endoplasmic reticulum]
   Genes: PGA3

1344. draw_prot_A0A1G4M7Z7
   51.0936 prot_pool → prot_A0A1G4M7Z7  (cytoplasm)
   Genes: SER33

1345. draw_prot_A0A1G4M806
   127.693 prot_pool → prot_A0A1G4M806  (cytoplasm)
   Genes: NEO1

1346. phosphatidyl-L-serine (1-16:0, 2-16:1) transport, ER membrane-Golgi membrane (No1)
   pmet_r_3813 [endoplasmic reticulum membrane] + 1.0288e-10 prot_A0A1G4M806 [cytoplasm] → phosphatidyl-L-serine (1-16:0, 2-16:1) [Golgi membrane]
   Genes: NEO1

1347. phosphatidyl-L-serine (1-16:0, 2-16:1) transport, ER membrane-Golgi membrane (reversible) (arm)
   phosphatidyl-L-serine (1-16:0, 2-16:1) → pmet_r_3813_REV  (Golgi membrane)
   Genes: NEO1 or DNF3

1348. phosphatidyl-L-serine (1-16:0, 2-16:1) transport, ER membrane-Golgi membrane (reversible) (No1)
   1.0288e-10 prot_A0A1G4M806 [cytoplasm] + pmet_r_3813_REV [Golgi membrane] → phosphatidyl-L-serine (1-16:0, 2-16:1) [endoplasmic reticulum membrane]
   Genes: NEO1

1349. phosphatidyl-L-serine (1-16:0, 2-16:1) [endoplasmic reticulum membrane] SLIME rxn
   phosphatidyl-L-serine (1-16:0, 2-16:1) [endoplasmic reticulum membrane] → 0.733964 phosphatidyl-L-serine backbone [endoplasmic reticulum membrane] + 0.256429 C16:0 chain [cytoplasm] + 0.254413 C16:1 chain [cytoplasm]

1350. phosphatidyl-L-serine transport, ER membrane-cytoplasm
   phosphatidyl-L-serine backbone [endoplasmic reticulum membrane] → phosphatidyl-L-serine backbone [cytoplasm]

1351. phosphatidyl-L-serine transport, ER membrane-cytoplasm (reversible)
   phosphatidyl-L-serine backbone [cytoplasm] → phosphatidyl-L-serine backbone [endoplasmic reticulum membrane]

1352. phosphatidyl-L-serine (1-16:0, 2-16:1) transport, ER membrane-mitochondrial membrane
   phosphatidyl-L-serine (1-16:0, 2-16:1) [endoplasmic reticulum membrane] → phosphatidyl-L-serine (1-16:0, 2-16:1) [mitochondrial membrane]

1353. phosphatidyl-L-serine (1-16:0, 2-16:1) transport, ER membrane-mitochondrial membrane (reversible)
   phosphatidyl-L-serine (1-16:0, 2-16:1) [mitochondrial membrane] → phosphatidyl-L-serine (1-16:0, 2-16:1) [endoplasmic reticulum membrane]

1354. phosphatidyl-L-serine (1-16:0, 2-16:1) transport, ER membrane-vacuolar membrane
   phosphatidyl-L-serine (1-16:0, 2-16:1) [endoplasmic reticulum membrane] → phosphatidyl-L-serine (1-16:0, 2-16:1) [vacuolar membrane]

1355. phosphatidyl-L-serine (1-16:0, 2-16:1) transport, ER membrane-vacuolar membrane (reversible)
   phosphatidyl-L-serine (1-16:0, 2-16:1) [vacuolar membrane] → phosphatidyl-L-serine (1-16:0, 2-16:1) [endoplasmic reticulum membrane]

1356. phosphatidyl-L-serine (1-16:0, 2-16:1) transport, ER membrane-Golgi membrane (arm)
   phosphatidyl-L-serine (1-16:0, 2-16:1) → pmet_r_3813  (endoplasmic reticulum membrane)
   Genes: NEO1 or DNF3

1357. phosphatidyl-L-serine (1-16:0, 2-16:1) transport, ER membrane-Golgi membrane (No2)
   pmet_r_3813 [endoplasmic reticulum membrane] + 1.0288e-10 prot_A0A1G4MDN7 [cytoplasm] → phosphatidyl-L-serine (1-16:0, 2-16:1) [Golgi membrane]
   Genes: DNF3

1358. phosphatidyl-L-serine (1-16:0, 2-16:1) transport, ER membrane-cell envelope (No1)
   phosphatidyl-L-serine (1-16:0, 2-16:1) [endoplasmic reticulum membrane] + 1.0288e-10 prot_A0A1G4M806 [cytoplasm] → phosphatidyl-L-serine (1-16:0, 2-16:1) [cell envelope]
   Genes: NEO1

1359. phosphatidyl-L-serine (1-16:0, 2-16:1) transport, ER membrane-cell envelope (reversible) (No1)
   phosphatidyl-L-serine (1-16:0, 2-16:1) [cell envelope] + 1.0288e-10 prot_A0A1G4M806 [cytoplasm] → phosphatidyl-L-serine (1-16:0, 2-16:1) [endoplasmic reticulum membrane]
   Genes: NEO1

1360. phosphatidyl-L-serine (1-16:0, 2-16:1) transport, ER membrane-Golgi membrane (reversible) (No2)
   1.0288e-10 prot_A0A1G4MDN7 [cytoplasm] + pmet_r_3813_REV [Golgi membrane] → phosphatidyl-L-serine (1-16:0, 2-16:1) [endoplasmic reticulum membrane]
   Genes: DNF3

1361. phosphatidyl-L-serine (1-16:1, 2-16:1) transport, ER membrane-Golgi membrane (No1)
   1.0288e-10 prot_A0A1G4M806 [cytoplasm] + pmet_r_3814 [endoplasmic reticulum membrane] → phosphatidyl-L-serine (1-16:1, 2-16:1) [Golgi membrane]
   Genes: NEO1

1362. phosphatidyl-L-serine (1-16:1, 2-16:1) transport, ER membrane-Golgi membrane (reversible) (arm)
   phosphatidyl-L-serine (1-16:1, 2-16:1) → pmet_r_3814_REV  (Golgi membrane)
   Genes: NEO1 or DNF3

1363. phosphatidyl-L-serine (1-16:1, 2-16:1) transport, ER membrane-Golgi membrane (reversible) (No1)
   1.0288e-10 prot_A0A1G4M806 [cytoplasm] + pmet_r_3814_REV [Golgi membrane] → phosphatidyl-L-serine (1-16:1, 2-16:1) [endoplasmic reticulum membrane]
   Genes: NEO1

1364. phosphatidyl-L-serine (1-16:1, 2-16:1) [endoplasmic reticulum membrane] SLIME rxn
   phosphatidyl-L-serine (1-16:1, 2-16:1) [endoplasmic reticulum membrane] → 0.731948 phosphatidyl-L-serine backbone [endoplasmic reticulum membrane] + 0.508826 C16:1 chain [cytoplasm]

1365. phosphatidyl-L-serine (1-16:1, 2-16:1) transport, ER membrane-mitochondrial membrane
   phosphatidyl-L-serine (1-16:1, 2-16:1) [endoplasmic reticulum membrane] → phosphatidyl-L-serine (1-16:1, 2-16:1) [mitochondrial membrane]

1366. phosphatidyl-L-serine (1-16:1, 2-16:1) transport, ER membrane-mitochondrial membrane (reversible)
   phosphatidyl-L-serine (1-16:1, 2-16:1) [mitochondrial membrane] → phosphatidyl-L-serine (1-16:1, 2-16:1) [endoplasmic reticulum membrane]

1367. phosphatidyl-L-serine (1-16:1, 2-16:1) transport, ER membrane-vacuolar membrane
   phosphatidyl-L-serine (1-16:1, 2-16:1) [endoplasmic reticulum membrane] → phosphatidyl-L-serine (1-16:1, 2-16:1) [vacuolar membrane]

1368. phosphatidyl-L-serine (1-16:1, 2-16:1) transport, ER membrane-vacuolar membrane (reversible)
   phosphatidyl-L-serine (1-16:1, 2-16:1) [vacuolar membrane] → phosphatidyl-L-serine (1-16:1, 2-16:1) [endoplasmic reticulum membrane]

1369. phosphatidyl-L-serine (1-16:1, 2-16:1) transport, ER membrane-Golgi membrane (arm)
   phosphatidyl-L-serine (1-16:1, 2-16:1) → pmet_r_3814  (endoplasmic reticulum membrane)
   Genes: NEO1 or DNF3

1370. phosphatidyl-L-serine (1-16:1, 2-16:1) transport, ER membrane-Golgi membrane (No2)
   1.0288e-10 prot_A0A1G4MDN7 [cytoplasm] + pmet_r_3814 [endoplasmic reticulum membrane] → phosphatidyl-L-serine (1-16:1, 2-16:1) [Golgi membrane]
   Genes: DNF3

1371. phosphatidyl-L-serine (1-16:1, 2-16:1) transport, ER membrane-cell envelope (No1)
   phosphatidyl-L-serine (1-16:1, 2-16:1) [endoplasmic reticulum membrane] + 1.0288e-10 prot_A0A1G4M806 [cytoplasm] → phosphatidyl-L-serine (1-16:1, 2-16:1) [cell envelope]
   Genes: NEO1

1372. phosphatidyl-L-serine (1-16:1, 2-16:1) transport, ER membrane-cell envelope (reversible) (No1)
   phosphatidyl-L-serine (1-16:1, 2-16:1) [cell envelope] + 1.0288e-10 prot_A0A1G4M806 [cytoplasm] → phosphatidyl-L-serine (1-16:1, 2-16:1) [endoplasmic reticulum membrane]
   Genes: NEO1

1373. phosphatidyl-L-serine (1-16:1, 2-16:1) transport, ER membrane-Golgi membrane (reversible) (No2)
   1.0288e-10 prot_A0A1G4MDN7 [cytoplasm] + pmet_r_3814_REV [Golgi membrane] → phosphatidyl-L-serine (1-16:1, 2-16:1) [endoplasmic reticulum membrane]
   Genes: DNF3

1374. phosphatidyl-L-serine (1-18:0, 2-16:1) transport, ER membrane-Golgi membrane (No1)
   1.0288e-10 prot_A0A1G4M806 [cytoplasm] + pmet_r_3815 [endoplasmic reticulum membrane] → phosphatidyl-L-serine (1-18:0, 2-16:1) [Golgi membrane]
   Genes: NEO1

1375. phosphatidyl-L-serine (1-18:0, 2-16:1) transport, ER membrane-Golgi membrane (reversible) (arm)
   phosphatidyl-L-serine (1-18:0, 2-16:1) → pmet_r_3815_REV  (Golgi membrane)
   Genes: NEO1 or DNF3

1376. phosphatidyl-L-serine (1-18:0, 2-16:1) transport, ER membrane-Golgi membrane (reversible) (No1)
   1.0288e-10 prot_A0A1G4M806 [cytoplasm] + pmet_r_3815_REV [Golgi membrane] → phosphatidyl-L-serine (1-18:0, 2-16:1) [endoplasmic reticulum membrane]
   Genes: NEO1

1377. phosphatidyl-L-serine (1-18:0, 2-16:1) [endoplasmic reticulum membrane] SLIME rxn
   phosphatidyl-L-serine (1-18:0, 2-16:1) [endoplasmic reticulum membrane] → 0.762018 phosphatidyl-L-serine backbone [endoplasmic reticulum membrane] + 0.254413 C16:1 chain [cytoplasm] + 0.284483 C18:0 chain [cytoplasm]

1378. phosphatidyl-L-serine (1-18:0, 2-16:1) transport, ER membrane-mitochondrial membrane
   phosphatidyl-L-serine (1-18:0, 2-16:1) [endoplasmic reticulum membrane] → phosphatidyl-L-serine (1-18:0, 2-16:1) [mitochondrial membrane]

1379. phosphatidyl-L-serine (1-18:0, 2-16:1) transport, ER membrane-mitochondrial membrane (reversible)
   phosphatidyl-L-serine (1-18:0, 2-16:1) [mitochondrial membrane] → phosphatidyl-L-serine (1-18:0, 2-16:1) [endoplasmic reticulum membrane]

1380. phosphatidyl-L-serine (1-18:0, 2-16:1) transport, ER membrane-vacuolar membrane
   phosphatidyl-L-serine (1-18:0, 2-16:1) [endoplasmic reticulum membrane] → phosphatidyl-L-serine (1-18:0, 2-16:1) [vacuolar membrane]

1381. phosphatidyl-L-serine (1-18:0, 2-16:1) transport, ER membrane-vacuolar membrane (reversible)
   phosphatidyl-L-serine (1-18:0, 2-16:1) [vacuolar membrane] → phosphatidyl-L-serine (1-18:0, 2-16:1) [endoplasmic reticulum membrane]

1382. phosphatidyl-L-serine (1-18:0, 2-16:1) transport, ER membrane-Golgi membrane (arm)
   phosphatidyl-L-serine (1-18:0, 2-16:1) → pmet_r_3815  (endoplasmic reticulum membrane)
   Genes: NEO1 or DNF3

1383. phosphatidyl-L-serine (1-18:0, 2-16:1) transport, ER membrane-Golgi membrane (No2)
   1.0288e-10 prot_A0A1G4MDN7 [cytoplasm] + pmet_r_3815 [endoplasmic reticulum membrane] → phosphatidyl-L-serine (1-18:0, 2-16:1) [Golgi membrane]
   Genes: DNF3

1384. phosphatidyl-L-serine (1-18:0, 2-16:1) transport, ER membrane-cell envelope (No1)
   phosphatidyl-L-serine (1-18:0, 2-16:1) [endoplasmic reticulum membrane] + 1.0288e-10 prot_A0A1G4M806 [cytoplasm] → phosphatidyl-L-serine (1-18:0, 2-16:1) [cell envelope]
   Genes: NEO1

1385. phosphatidyl-L-serine (1-18:0, 2-16:1) transport, ER membrane-cell envelope (reversible) (No1)
   phosphatidyl-L-serine (1-18:0, 2-16:1) [cell envelope] + 1.0288e-10 prot_A0A1G4M806 [cytoplasm] → phosphatidyl-L-serine (1-18:0, 2-16:1) [endoplasmic reticulum membrane]
   Genes: NEO1

1386. phosphatidyl-L-serine (1-18:0, 2-16:1) transport, ER membrane-Golgi membrane (reversible) (No2)
   1.0288e-10 prot_A0A1G4MDN7 [cytoplasm] + pmet_r_3815_REV [Golgi membrane] → phosphatidyl-L-serine (1-18:0, 2-16:1) [endoplasmic reticulum membrane]
   Genes: DNF3

1387. phosphatidyl-L-serine (1-18:1, 2-16:1) transport, ER membrane-Golgi membrane (No1)
   1.0288e-10 prot_A0A1G4M806 [cytoplasm] + pmet_r_3816 [endoplasmic reticulum membrane] → phosphatidyl-L-serine (1-18:1, 2-16:1) [Golgi membrane]
   Genes: NEO1

1388. phosphatidyl-L-serine (1-18:1, 2-16:1) transport, ER membrane-Golgi membrane (reversible) (arm)
   phosphatidyl-L-serine (1-18:1, 2-16:1) → pmet_r_3816_REV  (Golgi membrane)
   Genes: NEO1 or DNF3

1389. phosphatidyl-L-serine (1-18:1, 2-16:1) transport, ER membrane-Golgi membrane (reversible) (No1)
   1.0288e-10 prot_A0A1G4M806 [cytoplasm] + pmet_r_3816_REV [Golgi membrane] → phosphatidyl-L-serine (1-18:1, 2-16:1) [endoplasmic reticulum membrane]
   Genes: NEO1

1390. phosphatidyl-L-serine (1-18:1, 2-16:1) [endoplasmic reticulum membrane] SLIME rxn
   phosphatidyl-L-serine (1-18:1, 2-16:1) [endoplasmic reticulum membrane] → 0.760002 phosphatidyl-L-serine backbone [endoplasmic reticulum membrane] + 0.254413 C16:1 chain [cytoplasm] + 0.282467 C18:1 chain [cytoplasm]

1391. phosphatidyl-L-serine (1-18:1, 2-16:1) transport, ER membrane-mitochondrial membrane
   phosphatidyl-L-serine (1-18:1, 2-16:1) [endoplasmic reticulum membrane] → phosphatidyl-L-serine (1-18:1, 2-16:1) [mitochondrial membrane]

1392. phosphatidyl-L-serine (1-18:1, 2-16:1) transport, ER membrane-mitochondrial membrane (reversible)
   phosphatidyl-L-serine (1-18:1, 2-16:1) [mitochondrial membrane] → phosphatidyl-L-serine (1-18:1, 2-16:1) [endoplasmic reticulum membrane]

1393. phosphatidyl-L-serine (1-18:1, 2-16:1) transport, ER membrane-vacuolar membrane
   phosphatidyl-L-serine (1-18:1, 2-16:1) [endoplasmic reticulum membrane] → phosphatidyl-L-serine (1-18:1, 2-16:1) [vacuolar membrane]

1394. phosphatidyl-L-serine (1-18:1, 2-16:1) transport, ER membrane-vacuolar membrane (reversible)
   phosphatidyl-L-serine (1-18:1, 2-16:1) [vacuolar membrane] → phosphatidyl-L-serine (1-18:1, 2-16:1) [endoplasmic reticulum membrane]

1395. phosphatidyl-L-serine (1-18:1, 2-16:1) transport, ER membrane-Golgi membrane (arm)
   phosphatidyl-L-serine (1-18:1, 2-16:1) → pmet_r_3816  (endoplasmic reticulum membrane)
   Genes: NEO1 or DNF3

1396. phosphatidyl-L-serine (1-18:1, 2-16:1) transport, ER membrane-Golgi membrane (No2)
   1.0288e-10 prot_A0A1G4MDN7 [cytoplasm] + pmet_r_3816 [endoplasmic reticulum membrane] → phosphatidyl-L-serine (1-18:1, 2-16:1) [Golgi membrane]
   Genes: DNF3

1397. phosphatidyl-L-serine (1-18:1, 2-16:1) transport, ER membrane-cell envelope (No1)
   phosphatidyl-L-serine (1-18:1, 2-16:1) [endoplasmic reticulum membrane] + 1.0288e-10 prot_A0A1G4M806 [cytoplasm] → phosphatidyl-L-serine (1-18:1, 2-16:1) [cell envelope]
   Genes: NEO1

1398. phosphatidyl-L-serine (1-18:1, 2-16:1) transport, ER membrane-cell envelope (reversible) (No1)
   phosphatidyl-L-serine (1-18:1, 2-16:1) [cell envelope] + 1.0288e-10 prot_A0A1G4M806 [cytoplasm] → phosphatidyl-L-serine (1-18:1, 2-16:1) [endoplasmic reticulum membrane]
   Genes: NEO1

1399. phosphatidyl-L-serine (1-18:1, 2-16:1) transport, ER membrane-Golgi membrane (reversible) (No2)
   1.0288e-10 prot_A0A1G4MDN7 [cytoplasm] + pmet_r_3816_REV [Golgi membrane] → phosphatidyl-L-serine (1-18:1, 2-16:1) [endoplasmic reticulum membrane]
   Genes: DNF3

1400. phosphatidyl-L-serine (1-16:0, 2-18:1) transport, ER membrane-Golgi membrane (No1)
   1.0288e-10 prot_A0A1G4M806 [cytoplasm] + pmet_r_3817 [endoplasmic reticulum membrane] → phosphatidyl-L-serine (1-16:0, 2-18:1) [Golgi membrane]
   Genes: NEO1

1401. phosphatidyl-L-serine (1-16:0, 2-18:1) transport, ER membrane-Golgi membrane (reversible) (arm)
   phosphatidyl-L-serine (1-16:0, 2-18:1) → pmet_r_3817_REV  (Golgi membrane)
   Genes: NEO1 or DNF3

1402. phosphatidyl-L-serine (1-16:0, 2-18:1) transport, ER membrane-Golgi membrane (reversible) (No1)
   1.0288e-10 prot_A0A1G4M806 [cytoplasm] + pmet_r_3817_REV [Golgi membrane] → phosphatidyl-L-serine (1-16:0, 2-18:1) [endoplasmic reticulum membrane]
   Genes: NEO1

1403. phosphatidyl-L-serine (1-16:0, 2-18:1) [endoplasmic reticulum membrane] SLIME rxn
   phosphatidyl-L-serine (1-16:0, 2-18:1) [endoplasmic reticulum membrane] → 0.762018 phosphatidyl-L-serine backbone [endoplasmic reticulum membrane] + 0.256429 C16:0 chain [cytoplasm] + 0.282467 C18:1 chain [cytoplasm]

1404. phosphatidyl-L-serine (1-16:0, 2-18:1) transport, ER membrane-mitochondrial membrane
   phosphatidyl-L-serine (1-16:0, 2-18:1) [endoplasmic reticulum membrane] → phosphatidyl-L-serine (1-16:0, 2-18:1) [mitochondrial membrane]

1405. phosphatidyl-L-serine (1-16:0, 2-18:1) transport, ER membrane-mitochondrial membrane (reversible)
   phosphatidyl-L-serine (1-16:0, 2-18:1) [mitochondrial membrane] → phosphatidyl-L-serine (1-16:0, 2-18:1) [endoplasmic reticulum membrane]

1406. phosphatidyl-L-serine (1-16:0, 2-18:1) transport, ER membrane-vacuolar membrane
   phosphatidyl-L-serine (1-16:0, 2-18:1) [endoplasmic reticulum membrane] → phosphatidyl-L-serine (1-16:0, 2-18:1) [vacuolar membrane]

1407. phosphatidyl-L-serine (1-16:0, 2-18:1) transport, ER membrane-vacuolar membrane (reversible)
   phosphatidyl-L-serine (1-16:0, 2-18:1) [vacuolar membrane] → phosphatidyl-L-serine (1-16:0, 2-18:1) [endoplasmic reticulum membrane]

1408. phosphatidyl-L-serine (1-16:0, 2-18:1) transport, ER membrane-Golgi membrane (arm)
   phosphatidyl-L-serine (1-16:0, 2-18:1) → pmet_r_3817  (endoplasmic reticulum membrane)
   Genes: NEO1 or DNF3

1409. phosphatidyl-L-serine (1-16:0, 2-18:1) transport, ER membrane-Golgi membrane (No2)
   1.0288e-10 prot_A0A1G4MDN7 [cytoplasm] + pmet_r_3817 [endoplasmic reticulum membrane] → phosphatidyl-L-serine (1-16:0, 2-18:1) [Golgi membrane]
   Genes: DNF3

1410. phosphatidyl-L-serine (1-16:0, 2-18:1) transport, ER membrane-cell envelope (No1)
   phosphatidyl-L-serine (1-16:0, 2-18:1) [endoplasmic reticulum membrane] + 1.0288e-10 prot_A0A1G4M806 [cytoplasm] → phosphatidyl-L-serine (1-16:0, 2-18:1) [cell envelope]
   Genes: NEO1

1411. phosphatidyl-L-serine (1-16:0, 2-18:1) transport, ER membrane-cell envelope (reversible) (No1)
   phosphatidyl-L-serine (1-16:0, 2-18:1) [cell envelope] + 1.0288e-10 prot_A0A1G4M806 [cytoplasm] → phosphatidyl-L-serine (1-16:0, 2-18:1) [endoplasmic reticulum membrane]
   Genes: NEO1

1412. phosphatidyl-L-serine (1-16:0, 2-18:1) transport, ER membrane-Golgi membrane (reversible) (No2)
   1.0288e-10 prot_A0A1G4MDN7 [cytoplasm] + pmet_r_3817_REV [Golgi membrane] → phosphatidyl-L-serine (1-16:0, 2-18:1) [endoplasmic reticulum membrane]
   Genes: DNF3

1413. phosphatidyl-L-serine (1-16:1, 2-18:1) transport, ER membrane-Golgi membrane (No1)
   1.0288e-10 prot_A0A1G4M806 [cytoplasm] + pmet_r_3818 [endoplasmic reticulum membrane] → phosphatidyl-L-serine (1-16:1, 2-18:1) [Golgi membrane]
   Genes: NEO1

1414. phosphatidyl-L-serine (1-16:1, 2-18:1) transport, ER membrane-Golgi membrane (reversible) (arm)
   phosphatidyl-L-serine (1-16:1, 2-18:1) → pmet_r_3818_REV  (Golgi membrane)
   Genes: NEO1 or DNF3

1415. phosphatidyl-L-serine (1-16:1, 2-18:1) transport, ER membrane-Golgi membrane (reversible) (No1)
   1.0288e-10 prot_A0A1G4M806 [cytoplasm] + pmet_r_3818_REV [Golgi membrane] → phosphatidyl-L-serine (1-16:1, 2-18:1) [endoplasmic reticulum membrane]
   Genes: NEO1

1416. phosphatidyl-L-serine (1-16:1, 2-18:1) [endoplasmic reticulum membrane] SLIME rxn
   phosphatidyl-L-serine (1-16:1, 2-18:1) [endoplasmic reticulum membrane] → 0.760002 phosphatidyl-L-serine backbone [endoplasmic reticulum membrane] + 0.254413 C16:1 chain [cytoplasm] + 0.282467 C18:1 chain [cytoplasm]

1417. phosphatidyl-L-serine (1-16:1, 2-18:1) transport, ER membrane-mitochondrial membrane
   phosphatidyl-L-serine (1-16:1, 2-18:1) [endoplasmic reticulum membrane] → phosphatidyl-L-serine (1-16:1, 2-18:1) [mitochondrial membrane]

1418. phosphatidyl-L-serine (1-16:1, 2-18:1) transport, ER membrane-mitochondrial membrane (reversible)
   phosphatidyl-L-serine (1-16:1, 2-18:1) [mitochondrial membrane] → phosphatidyl-L-serine (1-16:1, 2-18:1) [endoplasmic reticulum membrane]

1419. phosphatidyl-L-serine (1-16:1, 2-18:1) transport, ER membrane-vacuolar membrane
   phosphatidyl-L-serine (1-16:1, 2-18:1) [endoplasmic reticulum membrane] → phosphatidyl-L-serine (1-16:1, 2-18:1) [vacuolar membrane]

1420. phosphatidyl-L-serine (1-16:1, 2-18:1) transport, ER membrane-vacuolar membrane (reversible)
   phosphatidyl-L-serine (1-16:1, 2-18:1) [vacuolar membrane] → phosphatidyl-L-serine (1-16:1, 2-18:1) [endoplasmic reticulum membrane]

1421. phosphatidyl-L-serine (1-16:1, 2-18:1) transport, ER membrane-Golgi membrane (arm)
   phosphatidyl-L-serine (1-16:1, 2-18:1) → pmet_r_3818  (endoplasmic reticulum membrane)
   Genes: NEO1 or DNF3

1422. phosphatidyl-L-serine (1-16:1, 2-18:1) transport, ER membrane-Golgi membrane (No2)
   1.0288e-10 prot_A0A1G4MDN7 [cytoplasm] + pmet_r_3818 [endoplasmic reticulum membrane] → phosphatidyl-L-serine (1-16:1, 2-18:1) [Golgi membrane]
   Genes: DNF3

1423. phosphatidyl-L-serine (1-16:1, 2-18:1) transport, ER membrane-cell envelope (No1)
   phosphatidyl-L-serine (1-16:1, 2-18:1) [endoplasmic reticulum membrane] + 1.0288e-10 prot_A0A1G4M806 [cytoplasm] → phosphatidyl-L-serine (1-16:1, 2-18:1) [cell envelope]
   Genes: NEO1

1424. phosphatidyl-L-serine (1-16:1, 2-18:1) transport, ER membrane-cell envelope (reversible) (No1)
   phosphatidyl-L-serine (1-16:1, 2-18:1) [cell envelope] + 1.0288e-10 prot_A0A1G4M806 [cytoplasm] → phosphatidyl-L-serine (1-16:1, 2-18:1) [endoplasmic reticulum membrane]
   Genes: NEO1

1425. phosphatidyl-L-serine (1-16:1, 2-18:1) transport, ER membrane-Golgi membrane (reversible) (No2)
   1.0288e-10 prot_A0A1G4MDN7 [cytoplasm] + pmet_r_3818_REV [Golgi membrane] → phosphatidyl-L-serine (1-16:1, 2-18:1) [endoplasmic reticulum membrane]
   Genes: DNF3

1426. phosphatidyl-L-serine (1-18:0, 2-18:1) transport, ER membrane-Golgi membrane (No1)
   1.0288e-10 prot_A0A1G4M806 [cytoplasm] + pmet_r_3819 [endoplasmic reticulum membrane] → phosphatidyl-L-serine (1-18:0, 2-18:1) [Golgi membrane]
   Genes: NEO1

1427. phosphatidyl-L-serine (1-18:0, 2-18:1) transport, ER membrane-Golgi membrane (reversible) (arm)
   phosphatidyl-L-serine (1-18:0, 2-18:1) → pmet_r_3819_REV  (Golgi membrane)
   Genes: NEO1 or DNF3

1428. phosphatidyl-L-serine (1-18:0, 2-18:1) transport, ER membrane-Golgi membrane (reversible) (No1)
   1.0288e-10 prot_A0A1G4M806 [cytoplasm] + pmet_r_3819_REV [Golgi membrane] → phosphatidyl-L-serine (1-18:0, 2-18:1) [endoplasmic reticulum membrane]
   Genes: NEO1

1429. phosphatidyl-L-serine (1-18:0, 2-18:1) [endoplasmic reticulum membrane] SLIME rxn
   phosphatidyl-L-serine (1-18:0, 2-18:1) [endoplasmic reticulum membrane] → 0.790072 phosphatidyl-L-serine backbone [endoplasmic reticulum membrane] + 0.284483 C18:0 chain [cytoplasm] + 0.282467 C18:1 chain [cytoplasm]

1430. phosphatidyl-L-serine (1-18:0, 2-18:1) transport, ER membrane-mitochondrial membrane
   phosphatidyl-L-serine (1-18:0, 2-18:1) [endoplasmic reticulum membrane] → phosphatidyl-L-serine (1-18:0, 2-18:1) [mitochondrial membrane]

1431. phosphatidyl-L-serine (1-18:0, 2-18:1) transport, ER membrane-mitochondrial membrane (reversible)
   phosphatidyl-L-serine (1-18:0, 2-18:1) [mitochondrial membrane] → phosphatidyl-L-serine (1-18:0, 2-18:1) [endoplasmic reticulum membrane]

1432. phosphatidyl-L-serine (1-18:0, 2-18:1) transport, ER membrane-vacuolar membrane
   phosphatidyl-L-serine (1-18:0, 2-18:1) [endoplasmic reticulum membrane] → phosphatidyl-L-serine (1-18:0, 2-18:1) [vacuolar membrane]

1433. phosphatidyl-L-serine (1-18:0, 2-18:1) transport, ER membrane-vacuolar membrane (reversible)
   phosphatidyl-L-serine (1-18:0, 2-18:1) [vacuolar membrane] → phosphatidyl-L-serine (1-18:0, 2-18:1) [endoplasmic reticulum membrane]

1434. phosphatidyl-L-serine (1-18:0, 2-18:1) transport, ER membrane-Golgi membrane (arm)
   phosphatidyl-L-serine (1-18:0, 2-18:1) → pmet_r_3819  (endoplasmic reticulum membrane)
   Genes: NEO1 or DNF3

1435. phosphatidyl-L-serine (1-18:0, 2-18:1) transport, ER membrane-Golgi membrane (No2)
   1.0288e-10 prot_A0A1G4MDN7 [cytoplasm] + pmet_r_3819 [endoplasmic reticulum membrane] → phosphatidyl-L-serine (1-18:0, 2-18:1) [Golgi membrane]
   Genes: DNF3

1436. phosphatidyl-L-serine (1-18:0, 2-18:1) transport, ER membrane-cell envelope (No1)
   phosphatidyl-L-serine (1-18:0, 2-18:1) [endoplasmic reticulum membrane] + 1.0288e-10 prot_A0A1G4M806 [cytoplasm] → phosphatidyl-L-serine (1-18:0, 2-18:1) [cell envelope]
   Genes: NEO1

1437. phosphatidyl-L-serine (1-18:0, 2-18:1) transport, ER membrane-cell envelope (reversible) (No1)
   phosphatidyl-L-serine (1-18:0, 2-18:1) [cell envelope] + 1.0288e-10 prot_A0A1G4M806 [cytoplasm] → phosphatidyl-L-serine (1-18:0, 2-18:1) [endoplasmic reticulum membrane]
   Genes: NEO1

1438. phosphatidyl-L-serine (1-18:0, 2-18:1) transport, ER membrane-Golgi membrane (reversible) (No2)
   1.0288e-10 prot_A0A1G4MDN7 [cytoplasm] + pmet_r_3819_REV [Golgi membrane] → phosphatidyl-L-serine (1-18:0, 2-18:1) [endoplasmic reticulum membrane]
   Genes: DNF3

1439. phosphatidyl-L-serine (1-18:1, 2-18:1) transport, ER membrane-Golgi membrane (No1)
   1.0288e-10 prot_A0A1G4M806 [cytoplasm] + pmet_r_3820 [endoplasmic reticulum membrane] → phosphatidyl-L-serine (1-18:1, 2-18:1) [Golgi membrane]
   Genes: NEO1

1440. phosphatidyl-L-serine (1-18:1, 2-18:1) transport, ER membrane-Golgi membrane (reversible) (arm)
   phosphatidyl-L-serine (1-18:1, 2-18:1) → pmet_r_3820_REV  (Golgi membrane)
   Genes: NEO1 or DNF3

1441. phosphatidyl-L-serine (1-18:1, 2-18:1) transport, ER membrane-Golgi membrane (reversible) (No1)
   1.0288e-10 prot_A0A1G4M806 [cytoplasm] + pmet_r_3820_REV [Golgi membrane] → phosphatidyl-L-serine (1-18:1, 2-18:1) [endoplasmic reticulum membrane]
   Genes: NEO1

1442. phosphatidyl-L-serine (1-18:1, 2-18:1) [endoplasmic reticulum membrane] SLIME rxn
   phosphatidyl-L-serine (1-18:1, 2-18:1) [endoplasmic reticulum membrane] → 0.788056 phosphatidyl-L-serine backbone [endoplasmic reticulum membrane] + 0.564934 C18:1 chain [cytoplasm]

1443. phosphatidyl-L-serine (1-18:1, 2-18:1) transport, ER membrane-mitochondrial membrane
   phosphatidyl-L-serine (1-18:1, 2-18:1) [endoplasmic reticulum membrane] → phosphatidyl-L-serine (1-18:1, 2-18:1) [mitochondrial membrane]

1444. phosphatidyl-L-serine (1-18:1, 2-18:1) transport, ER membrane-mitochondrial membrane (reversible)
   phosphatidyl-L-serine (1-18:1, 2-18:1) [mitochondrial membrane] → phosphatidyl-L-serine (1-18:1, 2-18:1) [endoplasmic reticulum membrane]

1445. phosphatidyl-L-serine (1-18:1, 2-18:1) transport, ER membrane-vacuolar membrane
   phosphatidyl-L-serine (1-18:1, 2-18:1) [endoplasmic reticulum membrane] → phosphatidyl-L-serine (1-18:1, 2-18:1) [vacuolar membrane]

1446. phosphatidyl-L-serine (1-18:1, 2-18:1) transport, ER membrane-vacuolar membrane (reversible)
   phosphatidyl-L-serine (1-18:1, 2-18:1) [vacuolar membrane] → phosphatidyl-L-serine (1-18:1, 2-18:1) [endoplasmic reticulum membrane]

1447. phosphatidyl-L-serine (1-18:1, 2-18:1) transport, ER membrane-Golgi membrane (arm)
   phosphatidyl-L-serine (1-18:1, 2-18:1) → pmet_r_3820  (endoplasmic reticulum membrane)
   Genes: NEO1 or DNF3

1448. phosphatidyl-L-serine (1-18:1, 2-18:1) transport, ER membrane-Golgi membrane (No2)
   1.0288e-10 prot_A0A1G4MDN7 [cytoplasm] + pmet_r_3820 [endoplasmic reticulum membrane] → phosphatidyl-L-serine (1-18:1, 2-18:1) [Golgi membrane]
   Genes: DNF3

1449. phosphatidyl-L-serine (1-18:1, 2-18:1) transport, ER membrane-cell envelope (No1)
   phosphatidyl-L-serine (1-18:1, 2-18:1) [endoplasmic reticulum membrane] + 1.0288e-10 prot_A0A1G4M806 [cytoplasm] → phosphatidyl-L-serine (1-18:1, 2-18:1) [cell envelope]
   Genes: NEO1

1450. phosphatidyl-L-serine (1-18:1, 2-18:1) transport, ER membrane-cell envelope (reversible) (No1)
   phosphatidyl-L-serine (1-18:1, 2-18:1) [cell envelope] + 1.0288e-10 prot_A0A1G4M806 [cytoplasm] → phosphatidyl-L-serine (1-18:1, 2-18:1) [endoplasmic reticulum membrane]
   Genes: NEO1

1451. phosphatidyl-L-serine (1-18:1, 2-18:1) transport, ER membrane-Golgi membrane (reversible) (No2)
   1.0288e-10 prot_A0A1G4MDN7 [cytoplasm] + pmet_r_3820_REV [Golgi membrane] → phosphatidyl-L-serine (1-18:1, 2-18:1) [endoplasmic reticulum membrane]
   Genes: DNF3

1452. draw_prot_A0A1G4M812
   54.1296 prot_pool → prot_A0A1G4M812  (cytoplasm)
   Genes: ADE13

1453. draw_prot_A0A1G4M847
   57.3333 prot_pool → prot_A0A1G4M847  (cytoplasm)
   Genes: HOM3

1454. draw_prot_A0A1G4M849
   44.3108 prot_pool → prot_A0A1G4M849  (cytoplasm)
   Genes: ILV5

1455. draw_prot_A0A1G4M852
   36.5272 prot_pool → prot_A0A1G4M852  (cytoplasm)
   Genes: TAL1

1456. draw_prot_A0A1G4M869
   216.404 prot_pool → prot_A0A1G4M869  (cytoplasm)
   Genes: GSC2

1457. draw_prot_A0A1G4M877
   35.4002 prot_pool → prot_A0A1G4M877  (cytoplasm)
   Genes: HST2

1458. draw_prot_A0A1G4M885
   53.4289 prot_pool → prot_A0A1G4M885  (cytoplasm)
   Genes: LPD1

1459. draw_prot_A0A1G4M8B7
   102.404 prot_pool → prot_A0A1G4M8B7  (cytoplasm)
   Genes: PMR1

1460. Calcium-transporting ATPase 2 (EC 3.6.3.8) (Golgi Ca(2+)-ATPase) (No1)
   H2O [Golgi] + Ca(2+) [cytoplasm] + ATP [Golgi] + 7.8468e-07 prot_A0A1G4M8B7 [cytoplasm] → H+ [Golgi] + phosphate [Golgi] + Ca(2+) [Golgi] + ADP [Golgi]
   Genes: PMR1

1461. draw_prot_A0A1G4M8D6
   52.5621 prot_pool → prot_A0A1G4M8D6  (cytoplasm)
   Genes: BNA4

1462. draw_prot_A0A1G4M8D8
   89.7187 prot_pool → prot_A0A1G4M8D8  (cytoplasm)
   Genes: MNL2

1463. draw_prot_A0A1G4M8E3
   17.7651 prot_pool → prot_A0A1G4M8E3  (cytoplasm)
   Genes: GNA1

1464. draw_prot_A0A1G4M8I3
   130.024 prot_pool → prot_A0A1G4M8I3  (cytoplasm)
   Genes: ATH1

1465. draw_prot_A0A1G4M8J6
   24.8162 prot_pool → prot_A0A1G4M8J6  (cytoplasm)
   Genes: UTR4

1466. draw_prot_A0A1G4M8J9
   61.3664 prot_pool → prot_A0A1G4M8J9  (cytoplasm)
   Genes: PET112

1467. draw_prot_A0A1G4M8L9
   46.9893 prot_pool → prot_A0A1G4M8L9  (cytoplasm)
   Genes: MAP2

1468. draw_prot_A0A1G4M8M8
   134.071 prot_pool → prot_A0A1G4M8M8  (cytoplasm)
   Genes: SPF1

1469. Manganese-transporting ATPase 1 (EC 3.6.3.-) (No1)
   ATP [cytoplasm] + H2O [cytoplasm] + Mn(2+) [cytoplasm] + 7.8468e-07 prot_A0A1G4M8M8 [cytoplasm] → ADP [cytoplasm] + H+ [cytoplasm] + phosphate [cytoplasm] + Mn(2+) [endoplasmic reticulum]
   Genes: SPF1

1470. Manganese-transporting ATPase 1 (EC 3.6.3.-) (reversible) (No1)
   ADP [cytoplasm] + H+ [cytoplasm] + phosphate [cytoplasm] + Mn(2+) [endoplasmic reticulum] + 2.8842e-07 prot_A0A1G4M8M8 [cytoplasm] → ATP [cytoplasm] + H2O [cytoplasm] + Mn(2+) [cytoplasm]
   Genes: SPF1

1471. Mn(2+) transport (reversible)
   H+ [cytoplasm] + Mn(2+) [cytoplasm] → H+ [extracellular] + Mn(2+) [extracellular]
   Genes: HIP1

1472. Mn(2+) transport
   H+ [extracellular] + Mn(2+) [extracellular] → H+ [cytoplasm] + Mn(2+) [cytoplasm]
   Genes: HIP1

1473. draw_prot_A0A1G4M8P5
   12.256 prot_pool → prot_A0A1G4M8P5  (cytoplasm)
   Genes: CYC7

1474. draw_prot_A0A1G4M8P9
   51.2645 prot_pool → prot_A0A1G4M8P9  (cytoplasm)
   Genes: ERG13

1475. draw_prot_A0A1G4M8Q1
   41.2879 prot_pool → prot_A0A1G4M8Q1  (cytoplasm)
   Genes: GLN1

1476. draw_prot_A0A1G4M8R1
   181.769 prot_pool → prot_A0A1G4M8R1  (cytoplasm)
   Genes: SPO14

1477. draw_prot_A0A1G4M8U6
   40.8936 prot_pool → prot_A0A1G4M8U6  (cytoplasm)
   Genes: COQ2

1478. draw_prot_A0A1G4M8W5
   61.6239 prot_pool → prot_A0A1G4M8W5  (cytoplasm)
   Genes: ALG12

1479. draw_prot_A0A1G4M8Y5
   13.4974 prot_pool → prot_A0A1G4M8Y5  (cytoplasm)
   Genes: TRX3

1480. draw_prot_A0A1G4M8Y7
   48.5489 prot_pool → prot_A0A1G4M8Y7  (cytoplasm)
   Genes: UTR1

1481. draw_prot_A0A1G4M926
   18.0101 prot_pool → prot_A0A1G4M926  (cytoplasm)
   Genes: YAH1

1482. 3-hexaprenyl-4,5-dihydroxybenzoate hydroxylase (No1)
   pmet_r_0043 + 5.4897e-06 prot_A0A1G4M926 → 3-hexaprenyl-4,5-dihydroxybenzoic acid  (cytoplasm)
   Genes: YAH1

1483. 3-hexaprenyl-4,5-dihydroxybenzoate transport
   3-hexaprenyl-4,5-dihydroxybenzoic acid [cytoplasm] → 3-hexaprenyl-4,5-dihydroxybenzoic acid [mitochondrion]

1484. 3-hexaprenyl-4,5-dihydroxybenzoate transport (reversible)
   3-hexaprenyl-4,5-dihydroxybenzoic acid [mitochondrion] → 3-hexaprenyl-4,5-dihydroxybenzoic acid [cytoplasm]

1485. draw_prot_A0A1G4M928
   39.5791 prot_pool → prot_A0A1G4M928  (cytoplasm)
   Genes: GLO1

1486. draw_prot_A0A1G4M956
   104.369 prot_pool → prot_A0A1G4M956  (cytoplasm)
   Genes: PFK1

1487. draw_prot_A0A1G4M992
   111.636 prot_pool → prot_A0A1G4M992  (cytoplasm)
   Genes: GCV2

1488. draw_prot_A0A1G4M9A1
   44.0715 prot_pool → prot_A0A1G4M9A1  (cytoplasm)
   Genes: MVD1

1489. draw_prot_A0A1G4M9D1
   53.7906 prot_pool → prot_A0A1G4M9D1  (cytoplasm)
   Genes: URK1

1490. draw_prot_A0A1G4M9J8
   62.4582 prot_pool → prot_A0A1G4M9J8  (cytoplasm)
   Genes: COQ8

1491. draw_prot_A0A1G4M9K9
   60.3016 prot_pool → prot_A0A1G4M9K9  (cytoplasm)
   Genes: HIS7

1492. draw_prot_A0A1G4M9L8
   129.109 prot_pool → prot_A0A1G4M9L8  (cytoplasm)
   Genes: PYC2

1493. draw_prot_A0A1G4M9M1
   39.3424 prot_pool → prot_A0A1G4M9M1  (cytoplasm)
   Genes: PDB1

1494. draw_prot_A0A1G4M9R0
   68.3081 prot_pool → prot_A0A1G4M9R0  (cytoplasm)
   Genes: MET13

1495. draw_prot_A0A1G4M9T0
   45.948 prot_pool → prot_A0A1G4M9T0  (cytoplasm)
   Genes: HEM15

1496. draw_prot_A0A1G4M9T2
   55.471 prot_pool → prot_A0A1G4M9T2  (cytoplasm)
   Genes: OLE1

1497. draw_prot_A0A1G4M9W3
   45.9144 prot_pool → prot_A0A1G4M9W3  (cytoplasm)
   Genes: POS5

1498. draw_prot_A0A1G4MA06
   85.5217 prot_pool → prot_A0A1G4MA06  (cytoplasm)
   Genes: NTH2

1499. draw_prot_A0A1G4MA09
   18.6085 prot_pool → prot_A0A1G4MA09  (cytoplasm)
   Genes: SDH3

1500. draw_prot_A0A1G4MA13
   35.308 prot_pool → prot_A0A1G4MA13  (cytoplasm)
   Genes: TDH2

1501. draw_prot_A0A1G4MA37
   73.3494 prot_pool → prot_A0A1G4MA37  (cytoplasm)
   Genes: ILV2

1502. draw_prot_A0A1G4MA38
   70.0491 prot_pool → prot_A0A1G4MA38  (cytoplasm)
   Genes: ALE1